Organism: Chenopodium quinoa
Source: MapMan bin assignment (PLAZA 5.0)

MATE family (92):
- AUR62021237
- LOC110705674 (protein DETOXIFICATION 43-like)
- LOC110700036 (protein DETOXIFICATION 24-like)
- AUR62005457
- AUR62004670
- AUR62003970
- AUR62010654
- LOC110690664 (protein DETOXIFICATION 53-like)
- AUR62007177
- AUR62004384
- AUR62003921
- AUR62002764
- AUR62019297
- LOC110717561 (protein DETOXIFICATION 35-like)
- LOC110681713 (protein DETOXIFICATION 49-like)
- LOC110693845 (protein DETOXIFICATION 35-like)
- AUR62040079
- LOC110702966 (protein DETOXIFICATION 16-like)
- LOC110694248 (protein DETOXIFICATION 16-like)
- AUR62005019
- LOC110688737 (protein DETOXIFICATION 48-like)
- LOC110713727 (protein DETOXIFICATION 12-like)
- LOC110701849 (protein DETOXIFICATION 41-like)
- AUR62010526
- AUR62023065
- AUR62015173
- LOC110702504 (protein DETOXIFICATION 49-like)
- LOC110686396 (protein DETOXIFICATION 33-like)
- LOC110731347 (protein DETOXIFICATION 40-like)
- LOC110717937 (protein DETOXIFICATION 35-like)
- AUR62011362
- LOC110727312 (protein DETOXIFICATION 55-like)
- LOC110731558 (protein DETOXIFICATION 34-like)
- AUR62006376
- LOC110712406 (protein DETOXIFICATION 29-like)
- AUR62001938
- AUR62029938
- LOC110723719 (protein DETOXIFICATION 27-like)
- AUR62023589
- AUR62038235
- LOC110709699 (protein DETOXIFICATION 28-like)
- AUR62036320
- AUR62018990
- AUR62010884
- AUR62010408
- LOC110705045 (protein DETOXIFICATION 33-like)
- LOC110740103 (protein DETOXIFICATION 45, chloroplastic-like)
- LOC110713668 (protein DETOXIFICATION 14-like)
- AUR62003281
- LOC110717559 (protein DETOXIFICATION 35-like)
- AUR62012695
- LOC110706653 (protein DETOXIFICATION 27-like)
- AUR62018826
- LOC110715032 (protein DETOXIFICATION 12-like)
- LOC110702575 (protein DETOXIFICATION 56-like)
- AUR62000117
- LOC110689561 (protein DETOXIFICATION 35-like)
- AUR62016809
- LOC110692678 (protein DETOXIFICATION 27-like)
- LOC110738491 (protein DETOXIFICATION 45, chloroplastic-like)
- LOC110733879 (protein DETOXIFICATION 44, chloroplastic-like)
- LOC110690349 (protein DETOXIFICATION 19-like)
- LOC110723713 (protein DETOXIFICATION 27-like)
- AUR62002765
- LOC110694464 (protein DETOXIFICATION 16-like)
- AUR62010410
- AUR62028930
- AUR62033944
- AUR62030530
- LOC110689280 (protein DETOXIFICATION 35-like)
- AUR62021396
- AUR62035369
- LOC110729613 (protein DETOXIFICATION 35-like)
- LOC110689691 (protein DETOXIFICATION 19-like)
- LOC110705158 (protein DETOXIFICATION 46, chloroplastic-like)
- AUR62015423
- AUR62005456
- LOC110698034 (protein DETOXIFICATION 14-like)
- LOC110737667 (protein DETOXIFICATION 19-like)
- LOC110713794 (protein DETOXIFICATION 12-like)
- LOC110692838 (protein DETOXIFICATION 27-like)
- AUR62033823
- AUR62029048
- AUR62036496
- AUR62040275
- LOC110730285 (protein DETOXIFICATION 33-like)
- LOC110692878 (protein DETOXIFICATION 27-like)
- AUR62000949
- AUR62010407
- LOC110712351 (protein DETOXIFICATION 29-like)
- AUR62027832
- LOC110715048 (protein DETOXIFICATION 12-like)

Lipid-linked oligosaccharide transporter (2):
- AUR62009833
- AUR62038145

MapMan bin: Solute transport > carrier-mediated transport > MOP superfamily
Identifier: 24.2.4
Parent bin: Solute transport > carrier-mediated transport
Child terms with annotated genes: Solute transport > carrier-mediated transport > MOP superfamily > MATE family (92); Solute transport > carrier-mediated transport > MOP superfamily > lipid-linked oligosaccharide transporter (RFT) (2)
